Protein biosynthesis > ribosome biogenesis > small ribosomal subunit (SSU) > SSU proteome > component RPS29
Oropetium thomaeum, MapMan bin assignment (PLAZA 5.0)

Identifier: 17.1.3.1.31
Parent bin: Protein biosynthesis > ribosome biogenesis > small ribosomal subunit (SSU) > SSU proteome

Genes assigned to this bin (1):
- Ot_Chr10_g24182
